MapMan bin: Coenzyme metabolism > prenylquinone biosynthesis > accessory protein activities > accessory protein (COQ9)
Species: Marchantia polymorpha
Database: MapMan bin assignment (PLAZA 5.0)
Identifier: 7.8.5.3
Parent bin: Coenzyme metabolism > prenylquinone biosynthesis > accessory protein activities

Genes assigned to this bin (1):
- Mapoly0016s0081
